# Protein export - Helicobacter cetorum MIT 00-7128
KEGG pathway hce03060
Organism: Helicobacter cetorum MIT 00-7128 (Prokaryotes > Bacteria > Campylobacterota > Helicobacter)
Genes are placed on KEGG's reference pathway by orthology. The organism may not use every step.
Class: Genetic Information Processing > Folding, sorting and degradation

[Genes]
  secY (HCW_00650): preprotein translocase subunit SecY [K03076]
  secE (HCW_08575): preprotein translocase subunit SecE [K03073]
  secG (HCW_02155): preprotein translocase subunit SecG [K03075]
  secD (HCW_00545): preprotein translocase subunit SecD [K03072]
  secF (HCW_00540): preprotein translocase subunit SecF [K03074]
  yajC (HCW_00550): preprotein translocase subunit YajC [K03210]
  HCW_01685: membrane protein insertase [K03217]
  HCW_05435: preprotein translocase subunit SecA [K03070; EC 7.4.2.8]
  HCW_03110: signal recognition particle protein [K03106; EC 3.6.5.4]
  HCW_04665: signal recognition particle-docking protein FtsY [K03110]
  HCW_06120: Sec-independent protein translocase protein tatA/E-like protein [K03116]
  HCW_03435: sec-independent translocase [K03117]
  HCW_03430: Sec-independent protein translocase protein tatC-like protein [K03118]
  HCW_06260: hypothetical protein [K03100; EC 3.4.21.89]
  lspA (HCW_02480): lipoprotein signal peptidase [K03101; EC 3.4.23.36]
